MapMan bin: Protein biosynthesis > ribosome biogenesis > large ribosomal subunit (LSU) > LSU proteome > component RPL35a
Species: Amborella trichopoda
Database: MapMan bin assignment (PLAZA 5.0)
Identifier: 17.1.2.1.36
Parent bin: Protein biosynthesis > ribosome biogenesis > large ribosomal subunit (LSU) > LSU proteome

Genes assigned to this bin (1):
- ATR0618G052
